Organism: Citrus x clementina. Proteins placed by automatic annotation (unreviewed entries).

Sub-pathway: (S)-tetrahydrodipicolinate from L-aspartate
Step 1 of 4: aspartate kinase (EC 2.7.2.4). Genes: CICLE_v10014778mg (V4W2Q0)
  L-aspartate + ATP = 4-phospho-L-aspartate + ADP [RHEA:23776]
Step 1 of 4: aspartate kinase (EC 2.7.2.4); homoserine dehydrogenase (EC 1.1.1.3). Genes: CICLE_v10023926mg (V4T3X9), CICLE_v10018756mg (V4T3Y9)
  L-aspartate + ATP = 4-phospho-L-aspartate + ADP [RHEA:23776]
  L-homoserine + NADP(+) = L-aspartate 4-semialdehyde + NADPH + H(+) [RHEA:15761]
Step 2 of 4: aspartate-semialdehyde dehydrogenase (EC 1.2.1.11). Genes: CICLE_v10015633mg (V4W5N8)
  L-aspartate 4-semialdehyde + phosphate + NADP(+) = 4-phospho-L-aspartate + NADPH + H(+) [RHEA:24284]
Step 3 of 4: 4-hydroxy-tetrahydrodipicolinate synthase (EC 4.3.3.7). Genes: CICLE_v10001621mg (V4SGM3)
  L-aspartate 4-semialdehyde + pyruvate = (2S,4S)-4-hydroxy-2,3,4,5-tetrahydrodipicolinate + H2O + H(+) [RHEA:34171]

Sub-pathway: DL-2,6-diaminopimelate from LL-2,6-diaminopimelate
Step 1 of 1: diaminopimelate epimerase (EC 5.1.1.7). Genes: CICLE_v10012025mg (V4S4D2)
  (2S,6S)-2,6-diaminopimelate = meso-2,6-diaminopimelate [RHEA:15393]

Pathway: L-lysine biosynthesis via DAP pathway (amino-acid biosynthesis) in Citrus x clementina.
